Tetrahydrofolate interconversion in Marichromatium purpuratum 984

Class: One-carbon metabolism. Proteins placed by automatic annotation (unreviewed entries).

Member: glycine hydroxymethyltransferase (EC 2.1.2.1). Genes: glyA (MARPU_05015, W0DXJ0), glyA (MARPU_10150, W0E4R2)
  (6R)-5,10-methylene-5,6,7,8-tetrahydrofolate + glycine + H2O = (6S)-5,6,7,8-tetrahydrofolate + L-serine [RHEA:15481]
Member: methylenetetrahydrofolate reductase (NADH) (EC 1.5.1.54); methylenetetrahydrofolate reductase [NAD(P)H] (EC 1.5.1.20). Genes: MARPU_13560 (W0E206)
  (6S)-5-methyl-5,6,7,8-tetrahydrofolate + NAD(+) = (6R)-5,10-methylene-5,6,7,8-tetrahydrofolate + NADH + H(+) [RHEA:19821]
Member: methylenetetrahydrofolate dehydrogenase (NADP(+)) (EC 1.5.1.5); methenyltetrahydrofolate cyclohydrolase (EC 3.5.4.9). Genes: folD (MARPU_09665, W0E4T4)
  (6R)-5,10-methylene-5,6,7,8-tetrahydrofolate + NADP(+) = (6R)-5,10-methenyltetrahydrofolate + NADPH [RHEA:22812]
  (6R)-5,10-methenyltetrahydrofolate + H2O = (6R)-10-formyltetrahydrofolate + H(+) [RHEA:23700]
